Xylan Metabolism in Saccharomonospora glauca K62
Subsystem of EMBL GEMs Saccharomonospora glauca K62, a genome-scale metabolic model of Saccharomonospora glauca K62. It holds 6 reactions and 3 genes.
The model file names no subsystems; reactions are grouped by the subsystem or pathway that their identifiers have in BiGG, VMH, KEGG or MetaCyc, so a group may be only a fragment of its pathway.

1. Alpha-glucuronidase, de-branching xylan (GLCURS1)
   H2O + Xylan (4 backbone units, 1 glcur side chain) <=> D-Glucuronate + Xylotetraose  (cytosol)
   Genes: WP_005464142.1

2. Exo-xylosidase (XYLOS1)
   3 H2O + Xylotetraose <=> 4 D-Xylose  (cytosol)
   Genes: WP_005465192.1

3. Exo-xylosidase (XYLOS2)
   2 H2O + Xylotriose <=> 3 D-Xylose  (cytosol)
   Genes: WP_005465192.1

4. Exo-xylosidase (XYLOS3)
   H2O + Xylobiose <=> 2 D-Xylose  (cytosol)
   Genes: WP_005465192.1

5. Xylanase (endo-acting) (extracellular) (XYL2e)
   H2O + Xylan (12 backbone units, 3 glcur side chain) => Xylan (4 backbone units, 1 glcur side chain) + Xylan (8 backbone units, 2 glcur side chain)  (extracellular space)
   Genes: WP_005461588.1

6. Xylanase (endo-acting) (extracellular) (XYLe)
   H2O + Xylan (8 backbone units, 2 glcur side chain) => 2 Xylan (4 backbone units, 1 glcur side chain)  (extracellular space)
   Genes: WP_005461588.1

Genes: WP_005464142.1, WP_005461588.1, WP_005465192.1